Fatty acid biosynthesis in Mitsuokella jalaludinii

Class: Lipid metabolism. Proteins placed by automatic annotation (unreviewed entries).

Member: beta-ketoacyl-[acyl-carrier-protein] synthase III (EC 2.3.1.180); branched-chain beta-ketoacyl-[acyl-carrier-protein] synthase (EC 2.3.1.300). Genes: fabH (ERS852385_01261, A0A173ZEB8)
  malonyl-[ACP] + acetyl-CoA + H(+) = 3-oxobutanoyl-[ACP] + CO2 + CoA [RHEA:12080]
  2-methylpropanoyl-CoA + malonyl-[ACP] + H(+) = 4-methyl-3-oxopentanoyl-[ACP] + CO2 + CoA [RHEA:42268]
  3-methylbutanoyl-CoA + malonyl-[ACP] + H(+) = 5-methyl-3-oxohexanoyl-[ACP] + CO2 + CoA [RHEA:42272]
  (2S)-2-methylbutanoyl-CoA + malonyl-[ACP] + H(+) = (4S)-4-methyl-3-oxohexanoyl-[ACP] + CO2 + CoA [RHEA:42276]
Member: 3-oxoacyl-[acyl-carrier-protein] reductase (EC 1.1.1.100). Genes: fabG_2 (ERS852385_01264, A0A173ZF22)
  a (3R)-hydroxyacyl-[ACP] + NADP(+) = a 3-oxoacyl-[ACP] + NADPH + H(+) [RHEA:17397]
Member: beta-ketoacyl-[acyl-carrier-protein] synthase I (EC 2.3.1.41); beta-ketoacyl-[acyl-carrier-protein] synthase II (EC 2.3.1.179). Genes: fabF (ERS852385_01267, A0A173ZFB1)
  a fatty acyl-[ACP] + malonyl-[ACP] + H(+) = a 3-oxoacyl-[ACP] + holo-[ACP] + CO2 [RHEA:22836]
  (9Z)-hexadecenoyl-[ACP] + malonyl-[ACP] + H(+) = 3-oxo-(11Z)-octadecenoyl-[ACP] + holo-[ACP] + CO2 [RHEA:55040]
Other members. Genes: acpP (ERS852385_01265, A0A173ZF52)
